# Fatty acid biosynthesis - Helicobacter pylori 26695
KEGG pathway heo00061
Organism: Helicobacter pylori 26695 (Prokaryotes > Bacteria > Campylobacterota > Helicobacter)
Genes are placed on KEGG's reference pathway by orthology. The organism may not use every step.
Class: Metabolism > Lipid metabolism

## Fatty acid biosynthesis, elongation (module M00083, complete in this genome)
Step 1: Acetyl-[acyl-carrier protein] + Malonyl-[acyl-carrier protein] => Acetoacetyl-[acp]. Acetyl-[acyl-carrier protein] + Malonyl-[acyl-carrier protein] <=> Acetoacetyl-[acp] + CO2 + Acyl-carrier protein (R04355, EC 2.3.1.179). Catalysed by 3-oxoacyl-[acyl-carrier-protein] synthase II: C694_02880.
Step 2: Acetoacetyl-[acp] <=> (3R)-3-Hydroxybutanoyl-[acyl-carrier protein]. (3R)-3-Hydroxybutanoyl-[acyl-carrier protein] + NADP+ <=> Acetoacetyl-[acp] + NADPH + H+ (R04533, EC 1.1.1.100). Catalysed by 3-oxoacyl-[acyl-carrier protein] reductase: fabG (C694_02895).
Step 3: (3R)-3-Hydroxybutanoyl-[acyl-carrier protein] <=> But-2-enoyl-[acyl-carrier protein]. (3R)-3-Hydroxybutanoyl-[acyl-carrier protein] <=> But-2-enoyl-[acyl-carrier protein] + H2O (R04428, EC 4.2.1.59). Catalysed by 3-hydroxyacyl-[acyl-carrier-protein] dehydratase: fabZ (C694_07100).
Step 4: But-2-enoyl-[acyl-carrier protein] <=> Butyryl-[acp]. Butyryl-[acp] + NAD+ <=> But-2-enoyl-[acyl-carrier protein] + NADH + H+ (R04429, EC 1.3.1.9). Catalysed by enoyl-[acyl-carrier protein] reductase I: C694_00970. Alternatively: Butyryl-[acp] + NADP+ <=> But-2-enoyl-[acyl-carrier protein] + NADPH + H+ (R04430, EC 1.3.1.10). Catalysed by enoyl-[acyl-carrier protein] reductase I: C694_00970.
Step 5: Butyryl-[acp] + Malonyl-[acyl-carrier protein] => 3-Oxohexanoyl-[acp]. Butyryl-[acp] + Malonyl-[acyl-carrier protein] <=> 3-Oxohexanoyl-[acp] + CO2 + Acyl-carrier protein (R04952, EC 2.3.1.179). Catalysed by 3-oxoacyl-[acyl-carrier-protein] synthase II: C694_02880.
Step 6: 3-Oxohexanoyl-[acp] <=> (3R)-3-Hydroxyhexanoyl-[acyl-carrier protein]. (3R)-3-Hydroxyhexanoyl-[acyl-carrier protein] + NADP+ <=> 3-Oxohexanoyl-[acp] + NADPH + H+ (R04953, EC 1.1.1.100). Catalysed by 3-oxoacyl-[acyl-carrier protein] reductase: fabG.
Step 7: (3R)-3-Hydroxyhexanoyl-[acyl-carrier protein] <=> trans-Hex-2-enoyl-[acp]. (3R)-3-Hydroxyhexanoyl-[acyl-carrier protein] <=> trans-Hex-2-enoyl-[acp] + H2O (R04954, EC 4.2.1.59). Catalysed by 3-hydroxyacyl-[acyl-carrier-protein] dehydratase: fabZ.
Step 8: trans-Hex-2-enoyl-[acp] <=> Hexanoyl-[acp]. Hexanoyl-[acp] + NAD+ <=> trans-Hex-2-enoyl-[acp] + NADH + H+ (R04955, EC 1.3.1.9). Catalysed by enoyl-[acyl-carrier protein] reductase I: C694_00970. Alternatively: Hexanoyl-[acp] + NADP+ <=> trans-Hex-2-enoyl-[acp] + NADPH + H+ (R04956, EC 1.3.1.10). Catalysed by enoyl-[acyl-carrier protein] reductase I: C694_00970.
Step 9: Hexanoyl-[acp] + Malonyl-[acyl-carrier protein] => 3-Oxooctanoyl-[acp]. Hexanoyl-[acp] + Malonyl-[acyl-carrier protein] <=> 3-Oxooctanoyl-[acp] + CO2 + Acyl-carrier protein (R04957, EC 2.3.1.179). Catalysed by 3-oxoacyl-[acyl-carrier-protein] synthase II: C694_02880.
Step 10: 3-Oxooctanoyl-[acp] <=> (3R)-3-Hydroxyoctanoyl-[acyl-carrier protein]. (3R)-3-Hydroxyoctanoyl-[acyl-carrier protein] + NADP+ <=> 3-Oxooctanoyl-[acp] + NADPH + H+ (R04536, EC 1.1.1.100). Catalysed by 3-oxoacyl-[acyl-carrier protein] reductase: fabG.
Step 11: (3R)-3-Hydroxyoctanoyl-[acyl-carrier protein] <=> trans-Oct-2-enoyl-[acp]. (3R)-3-Hydroxyoctanoyl-[acyl-carrier protein] <=> trans-Oct-2-enoyl-[acp] + H2O (R04537, EC 4.2.1.59). Catalysed by 3-hydroxyacyl-[acyl-carrier-protein] dehydratase: fabZ.
Step 12: trans-Oct-2-enoyl-[acp] <=> Octanoyl-[acp]. Octanoyl-[acp] + NAD+ <=> trans-Oct-2-enoyl-[acp] + NADH + H+ (R04958, EC 1.3.1.9). Catalysed by enoyl-[acyl-carrier protein] reductase I: C694_00970. Alternatively: Octanoyl-[acp] + NADP+ <=> trans-Oct-2-enoyl-[acp] + NADPH + H+ (R04959, EC 1.3.1.10). Catalysed by enoyl-[acyl-carrier protein] reductase I: C694_00970.
Step 13: Octanoyl-[acp] + Malonyl-[acyl-carrier protein] => 3-Oxodecanoyl-[acp]. Octanoyl-[acp] + Malonyl-[acyl-carrier protein] <=> 3-Oxodecanoyl-[acp] + CO2 + Acyl-carrier protein (R04960, EC 2.3.1.179). Catalysed by 3-oxoacyl-[acyl-carrier-protein] synthase II: C694_02880.
Step 14: 3-Oxodecanoyl-[acp] <=> (3R)-3-Hydroxydecanoyl-[acyl-carrier protein]. (3R)-3-Hydroxydecanoyl-[acyl-carrier protein] + NADP+ <=> 3-Oxodecanoyl-[acp] + NADPH (R04534, EC 1.1.1.100). Catalysed by 3-oxoacyl-[acyl-carrier protein] reductase: fabG.
Step 15: (3R)-3-Hydroxydecanoyl-[acyl-carrier protein] <=> trans-Dec-2-enoyl-[acp]. (3R)-3-Hydroxydecanoyl-[acyl-carrier protein] <=> trans-Dec-2-enoyl-[acp] + H2O (R04535, EC 4.2.1.59). Catalysed by 3-hydroxyacyl-[acyl-carrier-protein] dehydratase: fabZ.
Step 16: trans-Dec-2-enoyl-[acp] <=> Decanoyl-[acp]. Decanoyl-[acp] + NAD+ <=> trans-Dec-2-enoyl-[acp] + NADH + H+ (R04961, EC 1.3.1.9). Catalysed by enoyl-[acyl-carrier protein] reductase I: C694_00970. Alternatively: Decanoyl-[acp] + NADP+ <=> trans-Dec-2-enoyl-[acp] + NADPH + H+ (R04962, EC 1.3.1.10). Catalysed by enoyl-[acyl-carrier protein] reductase I: C694_00970.
Step 17: Decanoyl-[acp] + Malonyl-[acyl-carrier protein] => 3-Oxododecanoyl-[acp]. Decanoyl-[acp] + Malonyl-[acyl-carrier protein] <=> 3-Oxododecanoyl-[acp] + CO2 + Acyl-carrier protein (R04963, EC 2.3.1.179). Catalysed by 3-oxoacyl-[acyl-carrier-protein] synthase II: C694_02880.
Step 18: 3-Oxododecanoyl-[acp] <=> (3R)-3-Hydroxydodecanoyl-[acyl-carrier protein]. (3R)-3-Hydroxydodecanoyl-[acyl-carrier protein] + NADP+ <=> 3-Oxododecanoyl-[acp] + NADPH + H+ (R04964, EC 1.1.1.100). Catalysed by 3-oxoacyl-[acyl-carrier protein] reductase: fabG.
Step 19: (3R)-3-Hydroxydodecanoyl-[acyl-carrier protein] <=> trans-Dodec-2-enoyl-[acp]. (3R)-3-Hydroxydodecanoyl-[acyl-carrier protein] <=> trans-Dodec-2-enoyl-[acp] + H2O (R04965, EC 4.2.1.59). Catalysed by 3-hydroxyacyl-[acyl-carrier-protein] dehydratase: fabZ.
Step 20: trans-Dodec-2-enoyl-[acp] <=> Dodecanoyl-[acyl-carrier protein]. Dodecanoyl-[acyl-carrier protein] + NAD+ <=> trans-Dodec-2-enoyl-[acp] + NADH + H+ (R04724, EC 1.3.1.9). Catalysed by enoyl-[acyl-carrier protein] reductase I: C694_00970. Alternatively: Dodecanoyl-[acyl-carrier protein] + NADP+ <=> trans-Dodec-2-enoyl-[acp] + NADPH + H+ (R04725, EC 1.3.1.10). Catalysed by enoyl-[acyl-carrier protein] reductase I: C694_00970.
Step 21: Dodecanoyl-[acyl-carrier protein] + Malonyl-[acyl-carrier protein] => 3-Oxotetradecanoyl-[acp]. Dodecanoyl-[acyl-carrier protein] + Malonyl-[acyl-carrier protein] <=> 3-Oxotetradecanoyl-[acp] + CO2 + Acyl-carrier protein (R04726, EC 2.3.1.179). Catalysed by 3-oxoacyl-[acyl-carrier-protein] synthase II: C694_02880.
Step 22: 3-Oxotetradecanoyl-[acp] <=> (3R)-3-Hydroxytetradecanoyl-[acyl-carrier protein]. (3R)-3-Hydroxytetradecanoyl-[acyl-carrier protein] + NADP+ <=> 3-Oxotetradecanoyl-[acp] + NADPH + H+ (R04566, EC 1.1.1.100). Catalysed by 3-oxoacyl-[acyl-carrier protein] reductase: fabG.
Step 23: (3R)-3-Hydroxytetradecanoyl-[acyl-carrier protein] <=> trans-Tetradec-2-enoyl-[acp]. (3R)-3-Hydroxytetradecanoyl-[acyl-carrier protein] <=> trans-Tetradec-2-enoyl-[acp] + H2O (R04568, EC 4.2.1.59). Catalysed by 3-hydroxyacyl-[acyl-carrier-protein] dehydratase: fabZ.
Step 24: trans-Tetradec-2-enoyl-[acp] <=> Tetradecanoyl-[acp]. Tetradecanoyl-[acp] + NAD+ <=> trans-Tetradec-2-enoyl-[acp] + NADH + H+ (R04966, EC 1.3.1.9). Catalysed by enoyl-[acyl-carrier protein] reductase I: C694_00970. Alternatively: Tetradecanoyl-[acp] + NADP+ <=> trans-Tetradec-2-enoyl-[acp] + NADPH + H+ (R04967, EC 1.3.1.10). Catalysed by enoyl-[acyl-carrier protein] reductase I: C694_00970.
Step 25: Tetradecanoyl-[acp] + Malonyl-[acyl-carrier protein] => 3-Oxohexadecanoyl-[acp]. Tetradecanoyl-[acp] + Malonyl-[acyl-carrier protein] <=> 3-Oxohexadecanoyl-[acp] + CO2 + Acyl-carrier protein (R04968, EC 2.3.1.179). Catalysed by 3-oxoacyl-[acyl-carrier-protein] synthase II: C694_02880.
Step 26: 3-Oxohexadecanoyl-[acp] <=> (3R)-3-Hydroxypalmitoyl-[acyl-carrier protein]. (3R)-3-Hydroxypalmitoyl-[acyl-carrier protein] + NADP+ <=> 3-Oxohexadecanoyl-[acp] + NADPH + H+ (R04543, EC 1.1.1.100). Catalysed by 3-oxoacyl-[acyl-carrier protein] reductase: fabG.
Step 27: (3R)-3-Hydroxypalmitoyl-[acyl-carrier protein] <=> trans-Hexadec-2-enoyl-[acp]. (3R)-3-Hydroxypalmitoyl-[acyl-carrier protein] <=> trans-Hexadec-2-enoyl-[acp] + H2O (R04544, EC 4.2.1.59). Catalysed by 3-hydroxyacyl-[acyl-carrier-protein] dehydratase: fabZ.
Step 28: trans-Hexadec-2-enoyl-[acp] <=> Hexadecanoyl-[acp]. Hexadecanoyl-[acp] + NAD+ <=> trans-Hexadec-2-enoyl-[acp] + NADH + H+ (R04969, EC 1.3.1.9). Catalysed by enoyl-[acyl-carrier protein] reductase I: C694_00970. Alternatively: Hexadecanoyl-[acp] + NADP+ <=> trans-Hexadec-2-enoyl-[acp] + NADPH + H+ (R04970, EC 1.3.1.10). Catalysed by enoyl-[acyl-carrier protein] reductase I: C694_00970.

## Fatty acid biosynthesis, initiation (module M00082, complete in this genome)
Step 1: Acetyl-CoA <=> Malonyl-CoA. ATP + Acetyl-CoA + HCO3- <=> ADP + Orthophosphate + Malonyl-CoA (R00742, EC 6.4.1.2). Catalysed by acetyl-CoA carboxylase, biotin carboxylase subunit: C694_01880; acetyl-CoA carboxylase carboxyl transferase subunit alpha: C694_02875; acetyl-CoA carboxylase carboxyl transferase subunit beta: C694_04895; acetyl-CoA carboxylase biotin carboxyl carrier protein: C694_01885.
Step 2: Malonyl-CoA => Malonyl-[acyl-carrier protein]. Malonyl-CoA + Acyl-carrier protein <=> CoA + Malonyl-[acyl-carrier protein] (R01626, EC 2.3.1.39). Catalysed by [acyl-carrier-protein] S-malonyltransferase: C694_00440.
Step 3: From the substrate of step 1: Acetyl-CoA => Acetyl-[acyl-carrier protein]. Reaction R01624. No gene is listed for this step.
Step 4: Acetyl-[acyl-carrier protein] + Malonyl-[acyl-carrier protein] => Acetoacetyl-[acp]. Reaction R04355 (C694_02880), as in step 1 of module M00083.
- Alternative to steps 3-4: Acetyl-CoA + Malonyl-[acyl-carrier protein] => Acetoacetyl-[acp]. Acetyl-CoA + Malonyl-[acyl-carrier protein] <=> Acetoacetyl-[acp] + CoA + CO2 (R10707, EC 2.3.1.180). Catalysed by 3-oxoacyl-[acyl-carrier-protein] synthase III: C694_01005.

## Further reactions
- Acyl-[acyl-carrier protein] + Malonyl-[acyl-carrier protein] => 3-Oxoacyl-[acyl-carrier protein]. Acyl-[acyl-carrier protein] + Malonyl-[acyl-carrier protein] <=> 3-Oxoacyl-[acyl-carrier protein] + CO2 + Acyl-carrier protein (R02768, EC 2.3.1.179). Catalysed by 3-oxoacyl-[acyl-carrier-protein] synthase II: C694_02880.
- 3-Oxoacyl-[acyl-carrier protein] <=> (3R)-3-Hydroxyacyl-[acyl-carrier protein]. (3R)-3-Hydroxyacyl-[acyl-carrier protein] + NADP+ <=> 3-Oxoacyl-[acyl-carrier protein] + NADPH + H+ (R02767, EC 1.1.1.100). Catalysed by 3-oxoacyl-[acyl-carrier protein] reductase: fabG.
- (3R)-3-Hydroxyacyl-[acyl-carrier protein] <=> trans-2,3-Dehydroacyl-[acyl-carrier protein]. (3R)-3-Hydroxyacyl-[acyl-carrier protein] <=> trans-2,3-Dehydroacyl-[acyl-carrier protein] + H2O (R10208, EC 4.2.1.59). Catalysed by 3-hydroxyacyl-[acyl-carrier-protein] dehydratase: fabZ.
- trans-2,3-Dehydroacyl-[acyl-carrier protein] <=> Acyl-[acyl-carrier protein]. Acyl-[acyl-carrier protein] + NAD+ <=> trans-2,3-Dehydroacyl-[acyl-carrier protein] + NADH + H+ (R01403, EC 1.3.1.9). Catalysed by enoyl-[acyl-carrier protein] reductase I: C694_00970.
- trans-2,3-Dehydroacyl-[acyl-carrier protein] <=> Acyl-[acyl-carrier protein]. Acyl-[acyl-carrier protein] + NADP+ <=> trans-2,3-Dehydroacyl-[acyl-carrier protein] + NADPH + H+ (R01404, EC 1.3.1.10). Catalysed by enoyl-[acyl-carrier protein] reductase I: C694_00970.
- Hexadecanoyl-[acp] + Malonyl-[acyl-carrier protein] => 3-Oxostearoyl-[acp]. Hexadecanoyl-[acp] + Malonyl-[acyl-carrier protein] <=> 3-Oxostearoyl-[acp] + Acyl-carrier protein + CO2 (R07762, EC 2.3.1.179). Catalysed by 3-oxoacyl-[acyl-carrier-protein] synthase II: C694_02880.
- 3-Oxostearoyl-[acp] <=> (3R)-3-Hydroxyoctadecanoyl-[acyl-carrier protein]. 3-Oxostearoyl-[acp] + NADPH + H+ <=> (3R)-3-Hydroxyoctadecanoyl-[acyl-carrier protein] + NADP+ (R07763, EC 1.1.1.100). Catalysed by 3-oxoacyl-[acyl-carrier protein] reductase: fabG.
- (3R)-3-Hydroxyoctadecanoyl-[acyl-carrier protein] <=> (2E)-Octadecenoyl-[acp]. (3R)-3-Hydroxyoctadecanoyl-[acyl-carrier protein] <=> (2E)-Octadecenoyl-[acp] + H2O (R07764, EC 2.3.1.-, 4.2.1.-). Catalysed by 3-hydroxyacyl-[acyl-carrier-protein] dehydratase: fabZ.
- (2E)-Octadecenoyl-[acp] <=> Octadecanoyl-[acyl-carrier protein]. (2E)-Octadecenoyl-[acp] + NADH + H+ <=> Octadecanoyl-[acyl-carrier protein] + NAD+ (R07765, EC 1.3.1.9). Catalysed by enoyl-[acyl-carrier protein] reductase I: C694_00970.

## Other genes on the map
- acpP (C694_02890): acyl carrier protein [K02078]
- C694_04955: acyl carrier protein [K02078]

## Modules complete in this genome
- Fatty acid biosynthesis, initiation (M00082)
- Fatty acid biosynthesis, elongation (M00083)
